N(7)-methylguanine-tRNA biosynthesis in Simplicispira hankyongi

Class: tRNA modification. Proteins placed by automatic annotation (unreviewed entries).

Member: tRNA (guanine(46)-N(7))-methyltransferase (EC 2.1.1.33). Genes: trmB (D3F03_00055, A0A398CGJ3)
  guanosine(46) in tRNA + S-adenosyl-L-methionine = N(7)-methylguanosine(46) in tRNA + S-adenosyl-L-homocysteine [RHEA:42708]
